Organism: Methylocystis SC2, genome GCF_000304315.1 (Alphaproteobacteria); 3 of 6 orthologous groups of one pathway present.

- PpsA, Phosphoenolpyruvate synthase/pyruvate phosphate dikinase (COG0574; EC 2.7.9.1;EC 2.7.9.2): BN69_RS04965 (WP_014890466.1, 823 aa), BN69_RS05810 (WP_041927179.1, 892 aa)
  pyruvate + phosphate + ATP = phosphoenolpyruvate + AMP + diphosphate + H(+); pyruvate + ATP + H2O = phosphoenolpyruvate + AMP + phosphate + 2 H(+)
- PckA, Phosphoenolpyruvate carboxykinase, ATP-dependent (COG1866; EC 4.1.1.49): BN69_RS05100 (WP_014890493.1, 533 aa)
  oxaloacetate + ATP = phosphoenolpyruvate + ADP + CO2
- SuhB, Archaeal fructose-1,6-bisphosphatase (COG0483; EC 3.1.3.11): BN69_RS02745 (WP_244435020.1, 273 aa), BN69_RS17785 (WP_014893042.1, 263 aa), BN69_RS17815 (WP_014893048.1, 273 aa)
  beta-D-fructose 1,6-bisphosphate + H2O = beta-D-fructose 6-phosphate + phosphate
Not found in this genome: PckG (COG1274), Fbp (COG0158), FbpC (COG3855)

Pathway or system: Gluconeogenesis.
